S-adenosyl-L-methionine biosynthesis in Lonchura striata

Class: Amino-acid biosynthesis. Proteins placed by automatic annotation (unreviewed entries).

Sub-pathway: S-adenosyl-L-methionine from L-methionine
Step 1 of 1: methionine adenosyltransferase (EC 2.5.1.6). Genes: MAT2A (RLOC_00007540, A0A218UCX2), MAT1A (RLOC_00009629, A0A218UT63)
  L-methionine + ATP + H2O = S-adenosyl-L-methionine + phosphate + diphosphate [RHEA:21080]

Not placed at a step:
Other members. Genes: MAT2B (RLOC_00008018, A0A218V2X2)
